Tyrosine metabolism - Buttiauxella agrestis
KEGG pathway bage00350
Organism: Buttiauxella agrestis (Prokaryotes > Bacteria > Enterobacteria > Buttiauxella)
The steps and any description are KEGG's general ones. This genome's genes are matched to them by orthology.
Only part of this genome's gene assignments is listed here.
Class: Metabolism > Amino acid metabolism

[Reactions]
- L-Tyrosine <=> 3-(4-Hydroxyphenyl)pyruvate. L-Tyrosine + 2-Oxoglutarate <=> 3-(4-Hydroxyphenyl)pyruvate + L-Glutamate (R00734, EC 2.6.1.1, 2.6.1.57, 2.6.1.9). Catalysed by aspartate aminotransferase: BADSM9389_27170; histidinol-phosphate aminotransferase: BADSM9389_15140; aromatic-amino-acid transaminase: BADSM9389_38730.
- 3,4-Dihydroxyphenylacetaldehyde => 3,4-Dihydroxyphenylacetate. 3,4-Dihydroxyphenylacetaldehyde + NAD+ + H2O <=> 3,4-Dihydroxyphenylacetate + NADH + H+ (R03300, EC 1.2.1.39). Catalysed by phenylacetaldehyde dehydrogenase: BADSM9389_21520.
- Tyramine => 4-Hydroxyphenylacetaldehyde. Tyramine + H2O + Oxygen <=> 4-Hydroxyphenylacetaldehyde + Ammonia + Hydrogen peroxide (R02382, EC 1.4.3.21). Catalysed by primary-amine oxidase: tynA (BADSM9389_21340).
- 4-Hydroxyphenylacetaldehyde <=> 4-Hydroxyphenylacetate. 4-Hydroxyphenylacetaldehyde + NAD+ + H2O <=> 4-Hydroxyphenylacetate + NADH + H+ (R02695, EC 1.2.1.39). Catalysed by phenylacetaldehyde dehydrogenase: BADSM9389_21520.
- 2,4-Dihydroxyhept-2-enedioate => Succinate semialdehyde. Succinate semialdehyde + Pyruvate <=> 2,4-Dihydroxyhept-2-enedioate (R01647, EC 4.1.2.52). Catalysed by 4-hydroxy-2-oxoheptanedioate aldolase: BADSM9389_23950.
- Succinate semialdehyde => Succinate. Succinate semialdehyde + NAD+ + H2O <=> Succinate + NADH + H+ (R00713, EC 1.2.1.16). Catalysed by succinate-semialdehyde dehydrogenase / glutarate-semialdehyde dehydrogenase: BADSM9389_04430, gabD (BADSM9389_18640).
- Succinate semialdehyde => Succinate. Succinate semialdehyde + NADP+ + H2O <=> Succinate + NADPH + H+ (R00714, EC 1.2.1.16, 1.2.1.79). Catalysed by succinate-semialdehyde dehydrogenase / glutarate-semialdehyde dehydrogenase: BADSM9389_04430, gabD.
- Dopamine => 3,4-Dihydroxyphenylacetaldehyde. Dopamine + H2O + Oxygen <=> 3,4-Dihydroxyphenylacetaldehyde + Ammonia + Hydrogen peroxide (R04300, EC 1.4.3.21). Catalysed by primary-amine oxidase: tynA.
- 3,4-Dihydroxyphenylethyleneglycol <=> 3,4-Dihydroxymandelaldehyde. 3,4-Dihydroxyphenylethyleneglycol + NAD+ <=> 3,4-Dihydroxymandelaldehyde + NADH + H+ (R04880, EC 1.1.1.1). Catalysed by alcohol dehydrogenase: BADSM9389_02220; S-(hydroxymethyl)glutathione dehydrogenase / alcohol dehydrogenase: BADSM9389_20910; acetaldehyde dehydrogenase / alcohol dehydrogenase: BADSM9389_23240; alcohol dehydrogenase, propanol-preferring: BADSM9389_09090.
